Riboflavin biosynthesis in Metabacillus harenarius

Class: Cofactor biosynthesis. Proteins placed by automatic annotation (unreviewed entries).

Sub-pathway: 2-hydroxy-3-oxobutyl phosphate from D-ribulose 5-phosphate
Step 1 of 1: 3,4-dihydroxy-2-butanone-4-phosphate synthase (EC 4.1.99.12); GTP cyclohydrolase II (EC 3.5.4.25). Genes: ribBA (A9C19_07190, A0A1L3MQC3)
  D-ribulose 5-phosphate = (2S)-2-hydroxy-3-oxobutyl phosphate + formate + H(+) [RHEA:18457]
  GTP + 4 H2O = 2,5-diamino-6-hydroxy-4-(5-phosphoribosylamino)-pyrimidine + formate + 2 phosphate + 3 H(+) [RHEA:23704]

Sub-pathway: 5-amino-6-(D-ribitylamino)uracil from GTP
Step 1 of 4: GTP cyclohydrolase II (EC 3.5.4.25). Genes: A9C19_13530 (A0A1L3MTM6), A9C19_18775 (A0A1L3MWD0)
  GTP + 4 H2O = 2,5-diamino-6-hydroxy-4-(5-phosphoribosylamino)-pyrimidine + formate + 2 phosphate + 3 H(+) [RHEA:23704]
Step 2 of 4: diaminohydroxyphosphoribosylaminopyrimidine deaminase (EC 3.5.4.26); 5-amino-6-(5-phosphoribosylamino)uracil reductase (EC 1.1.1.193). Genes: A9C19_18770 (A0A1L3MXW6)
  2,5-diamino-6-hydroxy-4-(5-phosphoribosylamino)-pyrimidine + H2O + H(+) = 5-amino-6-(5-phospho-D-ribosylamino)uracil + NH4(+) [RHEA:21868]
  5-amino-6-(5-phospho-D-ribitylamino)uracil + NADP(+) = 5-amino-6-(5-phospho-D-ribosylamino)uracil + NADPH + H(+) [RHEA:17845]

Sub-pathway: riboflavin from 2-hydroxy-3-oxobutyl phosphate and 5-amino-6-(D-ribitylamino)uracil
Step 1 of 2: 6,7-dimethyl-8-ribityllumazine synthase (EC 2.5.1.78). Genes: ribH (A9C19_07195, A0A1L3MQC0)
  (2S)-2-hydroxy-3-oxobutyl phosphate + 5-amino-6-(D-ribitylamino)uracil = 6,7-dimethyl-8-(1-D-ribityl)lumazine + phosphate + 2 H2O + H(+) [RHEA:26152]
